A KEGG organism pathway
Organism: Pseudolabrys taiwanensis (Prokaryotes > Bacteria > Alphaproteobacteria > Pseudolabrys)
Genes are placed on KEGG's reference pathway by orthology. The organism may not use every step.

Reaction sequence 1:
1. Phosphatidylethanolamine => Phosphatidyl-N-methylethanolamine. S-Adenosyl-L-methionine + Phosphatidylethanolamine <=> S-Adenosyl-L-homocysteine + Phosphatidyl-N-methylethanolamine (R02056, EC 2.1.1.17). Catalysed by phosphatidylethanolamine/phosphatidyl-N-methylethanolamine N-methyltransferase: DW352_11740, DW352_17835.
2. Phosphatidyl-N-methylethanolamine => Phosphatidyl-N-dimethylethanolamine. S-Adenosyl-L-methionine + Phosphatidyl-N-methylethanolamine <=> S-Adenosyl-L-homocysteine + Phosphatidyl-N-dimethylethanolamine (R03424, EC 2.1.1.71). Catalysed by phosphatidylethanolamine/phosphatidyl-N-methylethanolamine N-methyltransferase: DW352_11740, DW352_17835.
3. Phosphatidyl-N-dimethylethanolamine => Phosphatidylcholine. S-Adenosyl-L-methionine + Phosphatidyl-N-dimethylethanolamine <=> S-Adenosyl-L-homocysteine + Phosphatidylcholine (R01320, EC 2.1.1.71). Catalysed by phosphatidylethanolamine/phosphatidyl-N-methylethanolamine N-methyltransferase: DW352_11740, DW352_17835.

Reaction sequence 2:
1. Phosphatidate => CDP-diacylglycerol. CTP + Phosphatidate <=> Diphosphate + CDP-diacylglycerol (R01799, EC 2.7.7.41). Catalysed by phosphatidate cytidylyltransferase: DW352_04480.
2. CDP-diacylglycerol => Phosphatidylserine. CDP-diacylglycerol + L-Serine <=> CMP + Phosphatidylserine (R01800, EC 2.7.8.8). Catalysed by CDP-diacylglycerol---serine O-phosphatidyltransferase: pssA (DW352_01670).
3. Phosphatidylserine => Phosphatidylethanolamine. Phosphatidylserine <=> Phosphatidylethanolamine + CO2 (R02055, EC 4.1.1.65). Catalysed by phosphatidylserine decarboxylase: DW352_01665.

Further reactions:
Phosphatidylcholine => Phosphatidate. Phosphatidylcholine + H2O <=> Phosphatidate + Choline (R01310, EC 3.1.4.4). Catalysed by phospholipase D1/2: DW352_03820.
sn-Glycerol 3-phosphate <=> Glycerone phosphate. sn-Glycerol 3-phosphate + NAD+ <=> Glycerone phosphate + NADH + H+ (R00842, EC 1.1.1.94). Catalysed by glycerol-3-phosphate dehydrogenase (NAD(P)+): DW352_19375.
1-Acyl-sn-glycerol 3-phosphate => Phosphatidate. Phosphatidate + CoA <=> 1-Acyl-sn-glycerol 3-phosphate + Acyl-CoA (R02241, EC 2.3.1.51). Catalysed by 1-acyl-sn-glycerol-3-phosphate acyltransferase: DW352_22440.
sn-Glycerol 3-phosphate <=> Glycerone phosphate. sn-Glycerol 3-phosphate + NADP+ <=> Glycerone phosphate + NADPH + H+ (R00844, EC 1.1.1.94). Catalysed by glycerol-3-phosphate dehydrogenase (NAD(P)+): DW352_19375.
sn-Glycerol 3-phosphate <=> Glycerone phosphate. sn-Glycerol 3-phosphate + FAD <=> Glycerone phosphate + FADH2 (R00848, EC 1.1.5.3). Catalysed by glycerol-3-phosphate dehydrogenase: DW352_13695.
sn-Glycerol 3-phosphate => 1-Acyl-sn-glycerol 3-phosphate. Acyl phosphate + sn-Glycerol 3-phosphate <=> 1-Acyl-sn-glycerol 3-phosphate + Orthophosphate (R12241, EC 2.3.1.275). Catalysed by acyl phosphate:glycerol-3-phosphate acyltransferase: plsY (DW352_04085).
Phosphatidylethanolamine => Phosphatidate. Phosphatidylethanolamine + H2O <=> Ethanolamine + Phosphatidate (R02051, EC 3.1.4.4). Catalysed by phospholipase D1/2: DW352_03820.
Ethanolamine <=> Acetaldehyde. Ethanolamine <=> Acetaldehyde + Ammonia (R00749, EC 4.3.1.7). Catalysed by ethanolamine ammonia-lyase large subunit: DW352_19305; ethanolamine ammonia-lyase small subunit: DW352_19310.
CDP-diacylglycerol => Phosphatidylglycerophosphate. CDP-diacylglycerol + sn-Glycerol 3-phosphate <=> CMP + Phosphatidylglycerophosphate (R01801, EC 2.7.8.5). Catalysed by CDP-diacylglycerol---glycerol-3-phosphate 3-phosphatidyltransferase: pgsA (DW352_23665).
CDP-diacylglycerol + Phosphatidylglycerol => Cardiolipin. Phosphatidylglycerol + CDP-diacylglycerol <=> Cardiolipin + CMP (R02030, EC 2.7.8.41). Catalysed by cardiolipin synthase (CMP-forming): DW352_08185.
CDP-diacylglycerol => Phosphatidylcholine. CDP-diacylglycerol + Choline <=> CMP + Phosphatidylcholine (R05794, EC 2.7.8.24). Catalysed by phosphatidylcholine synthase: DW352_05440.

Other genes on the map:
DW352_22955: alpha/beta hydrolase [K01048; EC 3.1.1.5]

The pathway described above: Glycerophospholipid metabolism - Pseudolabrys taiwanensis
KEGG pathway ptaw00564
Class: Metabolism > Lipid metabolism

Modules complete in this genome:
Phosphatidylcholine (PC) biosynthesis, PE => PC (M00091)
Phosphatidylethanolamine (PE) biosynthesis, PA => PS => PE (M00093)
